Protein lipoylation via endogenous pathway in Candidatus Planktophila limnetica

Class: Protein modification. Proteins placed by automatic annotation (unreviewed entries).

Sub-pathway: protein N(6)-(lipoyl)lysine from octanoyl-[acyl-carrier-protein]
Step 1 of 2: lipoyl(octanoyl) transferase (EC 2.3.1.181). Genes: lipB (PHILAsVB114_02935, A0A249LFE6)
  octanoyl-[ACP] + L-lysyl-[protein] = N(6)-octanoyl-L-lysyl-[protein] + holo-[ACP] + H(+) [RHEA:17665]
Step 2 of 2: lipoyl synthase (EC 2.8.1.8). Genes: lipA (PHILAsVB114_02930, A0A249LF99)
  [[Fe-S] cluster scaffold protein carrying a second [4Fe-4S](2+) cluster] + N(6)-octanoyl-L-lysyl-[protein] + 2 oxidized [2Fe-2S]-[ferredoxin] + 2 S-adenosyl-L-methionine + 4 H(+) = [[Fe-S] cluster scaffold protein] + N(6)-[(R)-dihydrolipoyl]-L-lysyl-[protein] + 4 Fe(3+) + 2 hydrogen sulfide + 2 5'-deoxyadenosine + 2 L-methionine + 2 reduced [2Fe-2S]-[ferredoxin] [RHEA:16585]
